A KEGG organism pathway
Organism: Peribacillus frigoritolerans (Prokaryotes > Bacteria > Bacilli > Peribacillus)
Projected from a reference pathway through KEGG orthologs, so not all of it need apply to this organism.

Reactions
- 1-Acyl-sn-glycerol 3-phosphate => Phosphatidate. Phosphatidate + CoA <=> 1-Acyl-sn-glycerol 3-phosphate + Acyl-CoA (R02241, EC 2.3.1.51). Catalysed by 1-acyl-sn-glycerol-3-phosphate acyltransferase: L8956_16205.
- Glycerol => sn-Glycerol 3-phosphate. ATP + Glycerol <=> ADP + sn-Glycerol 3-phosphate (R00847, EC 2.7.1.30). Catalysed by glycerol kinase: glpK (L8956_05795), glpK (L8956_23885).
- Acyl phosphate + sn-Glycerol 3-phosphate => 1-Acyl-sn-glycerol 3-phosphate. Acyl phosphate + sn-Glycerol 3-phosphate <=> 1-Acyl-sn-glycerol 3-phosphate + Orthophosphate (R12241, EC 2.3.1.275). Catalysed by acyl phosphate:glycerol-3-phosphate acyltransferase: plsY (L8956_11530), plsY (L8956_23115).
- 1,2-Diacyl-sn-glycerol => Phosphatidate. ATP + 1,2-Diacyl-sn-glycerol <=> ADP + Phosphatidate (R02240, EC 2.7.1.107). Catalysed by diacylglycerol kinase (ATP): L8956_02385.
- Diglucosyldiacylglycerol => Glycerophosphoglycoglycerolipid. Phosphatidylglycerol + Diglucosyldiacylglycerol <=> 1,2-Diacyl-sn-glycerol + Glycerophosphoglycoglycerolipid (R05081, EC 2.7.8.20). Catalysed by lipoteichoic acid synthase: L8956_17055, L8956_24745, L8956_25355.
- alpha-Kojibiosyldiacylglycerol => Glycerophosphoglycoglycerolipid. Phosphatidylglycerol + alpha-Kojibiosyldiacylglycerol <=> 1,2-Diacyl-sn-glycerol + Glycerophosphoglycoglycerolipid (R10849, EC 2.7.8.20). Catalysed by lipoteichoic acid synthase: L8956_17055, L8956_24745, L8956_25355.
- D-Glyceraldehyde <=> D-Glycerate. D-Glyceraldehyde + NAD+ + H2O <=> D-Glycerate + NADH + H+ (R01752, EC 1.2.1.3). Catalysed by aldehyde dehydrogenase (NAD+): L8956_05470, L8956_06970, L8956_13560.
- D-Glycerate => 2-Phospho-D-glycerate. D-Glycerate + ATP <=> 2-Phospho-D-glycerate + ADP (R08572, EC 2.7.1.165). Catalysed by glycerate 2-kinase: L8956_12805.
- Acyl-[acyl-carrier protein] => Acyl phosphate. Acyl-[acyl-carrier protein] + Orthophosphate <=> Acyl phosphate + Acyl-carrier protein (R12240, EC 2.3.1.274). Catalysed by phosphate acyltransferase: plsX (L8956_08225).

This pathway is Glycerolipid metabolism - Peribacillus frigoritolerans.
KEGG pathway pfri00561
Class: Metabolism > Lipid metabolism
